Pathway: Photosynthesis - Oxynema aestuarii
KEGG pathway oxy00195
Organism: Oxynema aestuarii (Prokaryotes > Bacteria > Cyanobacteriota > Oxynema)
Genes are placed on KEGG's reference pathway by orthology. The organism may not use every step.
Class: Metabolism > Energy metabolism

Reactions:
* Plastoquinol + Oxidized plastocyanin => Plastoquinone + Reduced plastocyanin. Plastoquinol + 2 Oxidized plastocyanin + 2 H+ <=> Plastoquinone + 2 Reduced plastocyanin + 4 H+ (R03817, EC 7.1.1.6). Catalysed by cytochrome b6-f complex iron-sulfur subunit: HCG48_08870, HCG48_11380.
* Plastoquinone + H2O => Plastoquinol + Oxygen. 2 H2O + 2 Plastoquinone + 4 hn <=> Oxygen + 2 Plastoquinol (R09503, EC 1.10.3.9). Catalysed by photosystem II P680 reaction center D1 protein: psbA (HCG48_04400), HCG48_13355, psbA (HCG48_18235), psbA (HCG48_19065), psbA (HCG48_20360); photosystem II P680 reaction center D2 protein: psbD (HCG48_13620), psbD (HCG48_17150).
* Reduced plastocyanin + Oxidized ferredoxin => Oxidized plastocyanin + Reduced ferredoxin. Reduced plastocyanin + Oxidized ferredoxin + hn <=> Oxidized plastocyanin + Reduced ferredoxin (R09542, EC 1.97.1.12). Catalysed by photosystem I P700 chlorophyll a apoprotein A1: psaA (HCG48_11875); photosystem I P700 chlorophyll a apoprotein A2: psaB (HCG48_02825), psaB (HCG48_11870); photosystem I iron-sulfur center: psaC (HCG48_00335).

Other genes on the map:
* psbB (HCG48_02040): photosystem II chlorophyll-binding protein CP47 [K02704]
* psbC (HCG48_17145): photosystem II reaction center protein CP43 [K02705]
* psbE (HCG48_24200): cytochrome b559 subunit alpha [K02707]
* HCG48_24205: cytochrome b559 subunit beta [K02708]
* psbH (HCG48_19730): photosystem II reaction center protein PsbH [K02709]
* HCG48_02355: photosystem II reaction center protein I [K02710]
* HCG48_24215: photosystem II reaction center protein J [K02711]
* HCG48_09430: photosystem II reaction center protein K [K02712]
* HCG48_24210: photosystem II reaction center protein L [K02713]
* HCG48_18480: photosystem II reaction center protein M [K02714]
* HCG48_05450: Photosystem II manganese-stabilizing polypeptide [K02716]
* HCG48_15100: photosystem II oxygen evolving complex protein PsbP [K02717]
* HCG48_02035: photosystem II reaction center protein T [K02718]
* psbU (HCG48_05270): photosystem II complex extrinsic protein PsbU [K02719]
* HCG48_13760: photosystem II cytochrome PsbV2 [K02720]
* HCG48_13765: cytochrome c-550 [K02720]
* HCG48_05015: Photosystem II reaction center X protein [K02722]
* HCG48_07575: photosystem II protein Y [K02723]
* psbZ (HCG48_20695): photosystem II reaction center protein PsbZ [K02724]
* psb27 (HCG48_23665): photosystem II protein Psb27 [K08902]
* HCG48_03555: photosystem II reaction center protein Psb28 [K08903]
* psb28 (HCG48_11555): photosystem II reaction center protein Psb28 [K08904]
* HCG48_24545: Photosystem I reaction center subunit II [K02692]
* HCG48_15550: photosystem I reaction center subunit IV [K02693]
* HCG48_21970: Photosystem I reaction center subunit III [K02694]
* HCG48_02835: photosystem I reaction center subunit VIII [K02696]
* HCG48_21975: photosystem I reaction center subunit IX [K02697]
* psaK (HCG48_15900): photosystem I reaction center subunit PsaK [K02698]
* HCG48_02840: photosystem I reaction center protein subunit XI [K02699]
* HCG48_10235: photosystem I reaction center subunit XII [K02700]
* HCG48_11375: apocytochrome f [K02634]
* HCG48_10215: cytochrome b6 [K02635]
* petD (HCG48_10210): cytochrome b6-f complex subunit IV [K02637]
* petG (HCG48_08680): cytochrome b6-f complex subunit PetG [K02640]
* HCG48_00030: cytochrome b6-f complex subunit 6 [K02642]
* HCG48_12930: cytochrome B6 [K02643]
* petN (HCG48_00730): cytochrome b6-f complex subunit PetN [K03689]
* HCG48_06445: 2Fe-2S iron-sulfur cluster binding domain-containing protein [K02639]
* HCG48_10630: 2Fe-2S iron-sulfur cluster binding domain-containing protein [K02639]
* HCG48_13405: 2Fe-2S iron-sulfur cluster binding domain-containing protein [K02639]
* HCG48_21890: ferredoxin-NADP reductase [K02641; EC 1.18.1.2]
* HCG48_01615: c-type cytochrome [K08906]
* HCG48_13750: c-type cytochrome [K08906]
* HCG48_00185: F0F1 ATP synthase subunit epsilon [K02114]
* HCG48_03255: F0F1 ATP synthase subunit epsilon [K02114]
* atpC (HCG48_09265): ATP synthase F1 subunit epsilon [K02114]
* HCG48_21200: F0F1 ATP synthase subunit epsilon [K02114]
* HCG48_00190: F0F1 ATP synthase subunit beta [K02112; EC 7.1.2.2, 7.2.2.1]
* atpD (HCG48_03260): F0F1 ATP synthase subunit beta [K02112; EC 7.1.2.2, 7.2.2.1]
* HCG48_21195: F0F1 ATP synthase subunit beta [K02112; EC 7.1.2.2, 7.2.2.1]
* HCG48_04270: F0F1 ATP synthase subunit gamma [K02115]
* HCG48_14145: F0F1 ATP synthase subunit gamma [K02115]
* HCG48_21235: F0F1 ATP synthase subunit gamma [K02115]
* HCG48_04275: alternate F1F0 ATPase, F1 subunit alpha [K02111; EC 7.1.2.2, 7.2.2.1]
* atpA (HCG48_14140): F0F1 ATP synthase subunit alpha [K02111; EC 7.1.2.2, 7.2.2.1]
* HCG48_21230: alternate F1F0 ATPase, F1 subunit alpha [K02111; EC 7.1.2.2, 7.2.2.1]
* HCG48_14135: F0F1 ATP synthase subunit delta [K02113]
* HCG48_00160: F0F1 ATP synthase subunit
* HCG48_14125: F0F1 ATP synthase subunit B' [K02109]
* HCG48_14130: F0F1 ATP synthase subunit
* HCG48_21225: hypothetical protein [K02109]
* HCG48_00165: F0F1 ATP synthase subunit

Modules complete in this genome:
* F-type ATPase, prokaryotes and chloroplasts (M00157)
* Cytochrome b6f complex (M00162)
* Photosystem II (M00161)
* Photosystem I (M00163)
